Organism: Microvirga lupini. Proteins placed by automatic annotation (unreviewed entries).

Sub-pathway: (S)-dihydroorotate from bicarbonate
Step 1 of 3: carbamoyl-phosphate synthase (glutamine-hydrolyzing) (EC 6.3.5.5); glutaminase (EC 3.5.1.2). Genes: carA (FHR70_000987, A0A7W4YV09)
  hydrogencarbonate + L-glutamine + 2 ATP + H2O = carbamoyl phosphate + L-glutamate + 2 ADP + phosphate + 2 H(+) [RHEA:18633]
  L-glutamine + H2O = L-glutamate + NH4(+) [RHEA:15889]
Step 1 of 3: carbamoyl-phosphate synthase (glutamine-hydrolyzing) (EC 6.3.5.5); carbamoyl-phosphate synthase (ammonia) (EC 6.3.4.16). Genes: carB (FHR70_000978, A0A7W4VIP2)
  hydrogencarbonate + L-glutamine + 2 ATP + H2O = carbamoyl phosphate + L-glutamate + 2 ADP + phosphate + 2 H(+) [RHEA:18633]
  hydrogencarbonate + NH4(+) + 2 ATP = carbamoyl phosphate + 2 ADP + phosphate + 2 H(+) [RHEA:18029]
Step 2 of 3: aspartate carbamoyltransferase (EC 2.1.3.2). Genes: pyrB (FHR70_002893, A0A7W4VMF7)
  carbamoyl phosphate + L-aspartate = N-carbamoyl-L-aspartate + phosphate + H(+) [RHEA:20013]
Step 3 of 3: dihydroorotase (EC 3.5.2.3). Genes: pyrC (FHR70_002894, A0A7W4VMC0)
  (S)-dihydroorotate + H2O = N-carbamoyl-L-aspartate + H(+) [RHEA:24296]

Sub-pathway: orotate from (S)-dihydroorotate (quinone route)
Step 1 of 1: dihydroorotate dehydrogenase (quinone) (EC 1.3.5.2). Genes: FHR70_002304 (A0A7W4YWA4)
  (S)-dihydroorotate + a quinone = orotate + a quinol [RHEA:30187]

Sub-pathway: UMP from orotate
Step 1 of 2: orotate phosphoribosyltransferase (EC 2.4.2.10). Genes: pyrE (FHR70_001465, A0A7W4YW23)
  orotidine 5'-phosphate + diphosphate = orotate + 5-phospho-alpha-D-ribose 1-diphosphate [RHEA:10380]
Step 2 of 2: orotidine-5'-phosphate decarboxylase (EC 4.1.1.23). Genes: pyrF (FHR70_000535, A0A7W4YUK6)
  orotidine 5'-phosphate + H(+) = UMP + CO2 [RHEA:11596]

Pathway: UMP biosynthesis via de novo pathway (pyrimidine metabolism) in Microvirga lupini.
